A KEGG organism pathway
Organism: Georgenia wutianyii (Prokaryotes > Bacteria > Actinomycetota > Georgenia)
Genes are placed on KEGG's reference pathway by orthology. The organism may not use every step.
Only part of this genome's gene assignments is listed here.

[Reactions]
  UDP-glucose <=> UDP-glucuronate. UDP-glucose + H2O + 2 NAD+ <=> UDP-glucuronate + 2 NADH + 2 H+ (R00286, EC 1.1.1.22). Catalysed by UDPglucose 6-dehydrogenase: FE251_02885.
  Xylitol <=> D-Xylulose. Xylitol + NAD+ <=> D-Xylulose + NADH + H+ (R01896, EC 1.1.1.14). Catalysed by L-iditol 2-dehydrogenase: FE251_11995.
  D-Xylulose <=> D-Xylulose 5-phosphate. ATP + D-Xylulose <=> ADP + D-Xylulose 5-phosphate (R01639, EC 2.7.1.17). Catalysed by xylulokinase: FE251_01260, xylB (FE251_03940).
  D-Glucose 1-phosphate => UDP-glucose. UTP + D-Glucose 1-phosphate <=> Diphosphate + UDP-glucose (R00289, EC 2.7.7.9). Catalysed by UTP--glucose-1-phosphate uridylyltransferase: FE251_01945.
  D-Glucuronate <=> D-Fructuronate (R01482, EC 5.3.1.12). Catalysed by glucuronate isomerase: uxaC (FE251_10135).
  D-Fructuronate <=> D-Mannonate. D-Mannonate + NAD+ <=> D-Fructuronate + NADH + H+ (R02454, EC 1.1.1.57). Catalysed by fructuronate reductase: FE251_10130.
  D-Galacturonate <=> D-Tagaturonate (R01983, EC 5.3.1.12). Catalysed by glucuronate isomerase: uxaC.
  3-Dehydro-L-gulonate <=> (4R,5S)-4,5,6-Trihydroxy-2,3-dioxohexanoate. 3-Dehydro-L-gulonate + NAD+ <=> (4R,5S)-4,5,6-Trihydroxy-2,3-dioxohexanoate + NADH + H+ (R02637, EC 1.1.1.130). Catalysed by 3-dehydro-L-gulonate 2-dehydrogenase: FE251_05235.
  3-Dehydro-L-gulonate <=> (4R,5S)-4,5,6-Trihydroxy-2,3-dioxohexanoate. 3-Dehydro-L-gulonate + NADP+ <=> (4R,5S)-4,5,6-Trihydroxy-2,3-dioxohexanoate + NADPH + H+ (R02639, EC 1.1.1.130). Catalysed by 3-dehydro-L-gulonate 2-dehydrogenase: FE251_05235.
  D-Xylose <=> D-Xylulose (R01432, EC 5.3.1.5). Catalysed by xylose isomerase: FE251_03950.
  Xylitol => D-Xylose. Xylitol + Oxygen <=> D-Xylose + Hydrogen peroxide (R07152, EC 1.1.3.41). Catalysed by alditol oxidase: FE251_06345.
  D-Ribulose 5-phosphate <=> D-Xylulose 5-phosphate (R01529, EC 5.1.3.1). Catalysed by ribulose-phosphate 3-epimerase: rpe (FE251_07245).
  L-Arabinose <=> L-Ribulose (R01761, EC 5.3.1.4). Catalysed by L-arabinose isomerase: araA (FE251_13780).
  L-Ribulose 5-phosphate <=> D-Xylulose 5-phosphate (R05850, EC 5.1.3.4). Catalysed by L-ribulose-5-phosphate 4-epimerase: FE251_13785.

The pathway described above: Pentose and glucuronate interconversions - Georgenia wutianyii
KEGG pathway gez00040
Class: Metabolism > Carbohydrate metabolism
